EMBL GEMs Hyphomicrobium nitrativorans NL23: Cofactor and Prosthetic Group Biosynthesis
Organism: Hyphomicrobium nitrativorans NL23
135 reactions and 108 genes.
The model file names no subsystems; reactions are grouped by the subsystem or pathway that their identifiers have in BiGG, VMH, KEGG or MetaCyc, so a group may be only a fragment of its pathway.

1. 4-amino-4-deoxychorismate synthase (ADCS), EC 2.6.1.85
   Chorismate + L-Glutamine → 4-amino-4-deoxychorismate + L-Glutamate  (cytosol)
   Genes: WP_023786566.1

2. 4-aminobenzoate synthase (ADCL), EC 4.1.3.38
   4-amino-4-deoxychorismate → 4-Aminobenzoate + H+ + Pyruvate  (cytosol)
   Genes: WP_023786566.1 or WP_023787606.1

3. Dihydropteroate synthase (DHPS2), EC 2.5.1.15
   4-Aminobenzoate + 6-hydroxymethyl-dihydropterin pyrophosphate → Dihydropteroate + Diphosphate  (cytosol)
   Genes: WP_041318029.1

4. Dihydrofolate synthase (DHFS), EC 6.3.2.17
   ATP + Dihydropteroate + L-Glutamate → ADP + 7,8-Dihydrofolate + H+ + Phosphate  (cytosol)
   Genes: WP_081717654.1 or WP_081717876.1

5. Dihydrofolate reductase (DHFR), EC 1.5.1.3
   7,8-Dihydrofolate + H+ + NADPH ⇌ NADP+ + 5,6,7,8-Tetrahydrofolate  (cytosol)
   Genes: WP_023788446.1

6. Gamma-glutamylcysteine synthetase (GLUCYS), EC 6.3.2.2
   ATP + L-Cysteine + L-Glutamate → ADP + Gamma-L-Glutamyl-L-cysteine + H+ + Phosphate  (cytosol)

7. Glutathione synthetase (GTHS), EC 6.3.2.3
   ATP + Gamma-L-Glutamyl-L-cysteine + Glycine → ADP + Reduced glutathione + H+ + Phosphate  (cytosol)
   Genes: WP_023786165.1

8. Glutathione oxidoreductase (GTHOr), EC 1.8.1.7
   Oxidized glutathione + H+ + NADPH ⇌ 2 Reduced glutathione + NADP+  (cytosol)
   Genes: WP_041318321.1

9. Glutamyl-tRNA synthetase (GLUTRS), EC 6.1.1.24
   ATP + L-Glutamate + TRNA (Glu) → AMP + L-Glutamyl-tRNA(Glu) + Diphosphate  (cytosol)
   Genes: WP_023786175.1 or WP_023787591.1 or WP_041318068.1

10. Glutamyl-tRNA reductase (GLUTRR), EC 1.2.1.70
   L-Glutamyl-tRNA(Glu) + H+ + NADPH → L-Glutamate 1-semialdehyde + NADP+ + TRNA (Glu)  (cytosol)

11. Glutamate-1-semialdehyde aminotransferase (G1SAT), EC 5.4.3.8
   L-Glutamate 1-semialdehyde ⇌ 5-Amino-4-oxopentanoate  (cytosol)

12. Porphobilinogen synthase (PPBNGS), EC 4.2.1.24
   2 5-Amino-4-oxopentanoate → H+ + 2 H2O + Porphobilinogen  (cytosol)
   Genes: WP_081717690.1

13. Hydroxymethylbilane synthase (HMBS), EC 4.3.1.8
   H2O + 4 Porphobilinogen → Hydroxymethylbilane + 4 Ammonium  (cytosol)
   Genes: WP_023785686.1

14. Uroporphyrinogen-III synthase (UPP3S), EC 4.2.1.75
   Hydroxymethylbilane → H2O + Uroporphyrinogen III  (cytosol)
   Genes: WP_023787935.1

15. Uroporphyrinogen methyltransferase (UPP3MT), EC 2.1.1.107
   2 S-Adenosyl-L-methionine + Uroporphyrinogen III → 2 S-Adenosyl-L-homocysteine + Dihydrosirohydrochlorin + H+  (cytosol)
   Genes: WP_023787935.1 or WP_041317817.1

16. Sirohydrochlorin dehydrogenase (NAD) (SHCHD2), EC 1.3.1.76
   Dihydrosirohydrochlorin + NAD+ → H+ + NADH + Sirohydrochlorin  (cytosol)
   Genes: WP_023787935.1

17. Sirohydrochlorin ferrochelatase (SHCHF), EC 4.99.1.4
   Fe2+ + Sirohydrochlorin → 3 H+ + Siroheme  (cytosol)
   Genes: WP_023787935.1

18. SHCHD3
   Dihydrosirohydrochlorin + NAD+ → H+ + NADH + Sirohydrochlorin 2  (cytosol)
   Genes: WP_023787935.1

19. Uroporphyrinogen decarboxylase (uroporphyrinogen III) (UPPDC1), EC 4.1.1.37
   4 H+ + Uroporphyrinogen III → 4 CO2 + Coproporphyrinogen III  (cytosol)
   Genes: WP_023785807.1

20. Coproporphyrinogen oxidase (O2 required) (CPPPGO), EC 1.3.3.3
   Coproporphyrinogen III + 2 H+ + O2 → 2 CO2 + 2 H2O + Protoporphyrinogen IX  (cytosol)
   Genes: WP_023785954.1 or WP_023788298.1

21. Protoporphyrinogen oxidase (aerobic) (PPPGO), EC 1.3.3.4
   1.5 O2 + Protoporphyrinogen IX → 3 H2O + Protoporphyrin  (cytosol)
   Genes: WP_023785808.1 or WP_023788470.1

22. Ferrochelatase (FCLT), EC 4.99.1.1
   Fe2+ + Protoporphyrin → 2 H+ + Protoheme  (cytosol)
   Genes: WP_023787516.1

23. Heme O synthase (HEMEOS), EC 2.5.1.-
   Farnesyl diphosphate + H2O + Protoheme → Heme O + Diphosphate  (cytosol)
   Genes: WP_041316318.1

24. Oxygen Independent coproporphyrinogen-III oxidase (CPPPGO2), EC 1.3.99.22
   2 S-Adenosyl-L-methionine + Coproporphyrinogen III → 2 CO2 + 2 5'-Deoxyadenosine + 2 L-Methionine + Protoporphyrinogen IX  (cytosol)
   Genes: WP_023785954.1 or WP_023786949.1 or WP_081717620.1

25. 5'-deoxyadenosine nuclosidase (5DOAN)
   5'-Deoxyadenosine + H2O → 5'-deoxyribose + Adenine  (cytosol)

26. O-Phospho-4-hydroxy-L-threonine:2-oxoglutarate aminotransferase (OHPBAT), EC 2.6.1.52
   L-Glutamate + 2-Oxo-3-hydroxy-4-phosphobutanoate ⇌ 2-Oxoglutarate + O-Phospho-4-hydroxy-L-threonine  (cytosol)
   Genes: WP_023786861.1

27. 4-Hydroxy-L-threonine synthase (4HTHRS), EC 4.2.3.1
   H2O + O-Phospho-4-hydroxy-L-threonine → 4-Hydroxy-L-threonine + Phosphate  (cytosol)
   Genes: WP_041316320.1

28. Pyridoxine 5'-phosphate synthase (PDX5PS)
   1-deoxy-D-xylulose 5-phosphate + NAD+ + O-Phospho-4-hydroxy-L-threonine → CO2 + H+ + 2 H2O + NADH + Pyridoxine 5'-phosphate + Phosphate  (cytosol)
   Genes: WP_023787565.1 and WP_023788405.1

29. Pyridoxine 5'-phosphate oxidase (PDX5POi), EC 1.4.3.5
   O2 + Pyridoxine 5'-phosphate → Hydrogen peroxide + Pyridoxal 5'-phosphate  (cytosol)
   Genes: WP_023787027.1

30. D-alanine transaminase (ALATA_D2)
   D-Alanine + Pyridoxal 5'-phosphate → Pyridoxamine 5'-phosphate + Pyruvate  (cytosol)
   Genes: WP_023787236.1

31. Hypothetical enyme (HYPOE), EC 3.1.3.74
   H2O + Pyridoxamine 5'-phosphate → Phosphate + Pyridoxamine  (cytosol)

32. Pyridoxamine kinase (PYDAMK), EC 2.7.1.35
   ATP + Pyridoxamine → ADP + H+ + Pyridoxamine 5'-phosphate  (cytosol)
   Genes: WP_023785785.1

33. Pyridoxamine 5'-phosphate oxidase (PYAM5PO), EC 1.4.3.5
   H2O + O2 + Pyridoxamine 5'-phosphate → Hydrogen peroxide + Ammonium + Pyridoxal 5'-phosphate  (cytosol)
   Genes: WP_023787027.1

34. Alanine transaminase (ALATA_L2)
   L-Alanine + Pyridoxal 5'-phosphate → Pyridoxamine 5'-phosphate + Pyruvate  (cytosol)
   Genes: WP_023787236.1

35. L-aspartate oxidase (ASPO3)
   L-Aspartate + Ubiquinone-8 → H+ + Iminoaspartate + Ubiquinol-8  (cytosol)
   Genes: WP_023786729.1

36. Quinolinate synthase (QULNS), EC 2.5.1.72
   Dihydroxyacetone phosphate + Iminoaspartate → 2 H2O + Phosphate + Quinolinate  (cytosol)
   Genes: WP_023786728.1

37. Nicotinate-nucleotide diphosphorylase (carboxylating) (NNDPR), EC 2.4.2.19
   2 H+ + 5-Phospho-alpha-D-ribose 1-diphosphate + Quinolinate → CO2 + Nicotinate D-ribonucleotide + Diphosphate  (cytosol)
   Genes: WP_023786730.1

38. L-aspartate oxidase (ASPO5), EC 1.5.99
   L-Aspartate + Fumarate → H+ + Iminoaspartate + Succinate  (cytosol)
   Genes: WP_023786729.1

39. L-aspartate oxidase (ASPO6), EC 1.4.3.16
   L-Aspartate + O2 → H+ + Hydrogen peroxide + Iminoaspartate  (cytosol)
   Genes: WP_023786729.1

40. Biotin synthase (ala-L producing) (BTS2)
   L-Cysteine + Dethiobiotin → L-Alanine + Biotin + 2 H+  (cytosol)
   Genes: WP_023786487.1

41. Biotin synthase (BTS3r), EC 2.8.1.6
   Dethiobiotin + 2 Sulfur ⇌ Biotin + Hydrogen sulfide  (cytosol)

42. Biotin synthase (BTS4), EC 2.8.1.6
   S-Adenosyl-L-methionine + Dethiobiotin + Sulfur → Biotin + 5'-Deoxyadenosine + H+ + L-Methionine  (cytosol)
   Genes: WP_023786487.1

43. Cobinamide adenyltransferase (CBIAT), EC 2.5.1.17
   ATP + Cobinamide + H+ ⇌ Adenosyl cobinamide + Inorganic triphosphate  (cytosol)
   Genes: WP_023786831.1

44. Cob(I)alamin adenosyltransferase (CBLAT), EC 2.5.1.17
   ATP + Cob(I)alamin + H+ ⇌ Adenosylcobalamin + Inorganic triphosphate  (cytosol)
   Genes: WP_023786831.1

45. Cobinamide adenyltransferase (CBIAT_DELETE)
   ATP + Cobinamide + H2O → Adenosyl cobinamide + Phosphate + Diphosphate  (cytosol)
   Genes: WP_023786831.1

46. Cob(I)alamin adenosyltransferase (CBLAT_DELETE), EC 2.5.1.17
   ATP + Cob(I)alamin + H2O → Adenosylcobalamin + Phosphate + Diphosphate  (cytosol)
   Genes: WP_023786831.1

47. Cyclic pyranopterin monophosphate synthase (CPMPS), EC 4.1.99.18
   GTP + H2O → Cyclic pyranopterin monophosphate + Diphosphate  (cytosol)
   Genes: (WP_023785983.1 and WP_023787583.1) or (WP_023787583.1 and WP_041316399.1)

48. Molybdopterin synthase (MPTS)
   Cyclic pyranopterin monophosphate + Cu2+ + 2 MoaD Protein with thiocarboxylate → 5 H+ + 2 MoaD Protein with carboxylate + Molybdopterin  (cytosol)
   Genes: WP_023786748.1 and WP_081717663.1

49. Molybdopterin synthase sulfurylase (MPTSS)
   ATP + H+ + MoaD Protein with carboxylate → MoaD Protein with bound AMP + Diphosphate  (cytosol)

50. MoaD sulfuration (nadh, assumed) (MOADSUx)
   IscS with bound sulfur + MoaD Protein with bound AMP + NADH → AMP + IscS sulfur acceptor protein + MoaD Protein with thiocarboxylate + NAD+  (cytosol)

51. ISC Cysteine desulfuration (ICYSDS)
   L-Cysteine + IscS sulfur acceptor protein → L-Alanine + IscS with bound sulfur  (cytosol)
   Genes: WP_041316636.1

52. Molybdopterin adenylyltransferase (MPTAT), EC 2.7.7.75
   ATP + H+ + Molybdopterin → Adenylated molybdopterin + Diphosphate  (cytosol)
   Genes: WP_023788101.1

53. Bis-molybdenum cofactor synthase (BMOCOS)
   Molybdenum cofactor + Adenylated molybdopterin → AMP + Bis-molybdenum cofactor + Cu2+  (cytosol)
   Genes: WP_023787584.1

54. Bis-molybdopterin guanine dinucleotide synthase (single GDP) (BMOGDS1)
   Bis-molybdenum cofactor + GTP + H+ → Bis-molybdopterin mono-guanine dinucleotide + Diphosphate  (cytosol)
   Genes: WP_051388641.1

55. Bis-molybdopterin guanine dinucleotide synthase (BMOGDS2)
   Bis-molybdopterin mono-guanine dinucleotide + GTP + H+ → Bis-molybdopterin guanine dinucleotide + Diphosphate  (cytosol)
   Genes: WP_051388641.1

56. Molybdenum cofactor synthase (MOCOS)
   2 H+ + Molybdate + Adenylated molybdopterin → AMP + Cu2+ + H2O + Molybdenum cofactor  (cytosol)
   Genes: WP_023787584.1

57. 3,4-Dihydroxy-2-butanone-4-phosphate synthase (DB4PS), EC 4.1.99.12
   D-Ribulose 5-phosphate → 3,4-dihydroxy-2-butanone 4-phosphate + Formate + H+  (cytosol)
   Genes: WP_081717842.1 or WP_081717866.1

58. Riboflavin synthase (RBFSa), EC 2.5.1.78
   4-(1-D-Ribitylamino)-5-aminouracil + 3,4-dihydroxy-2-butanone 4-phosphate → 6,7-Dimethyl-8-(1-D-ribityl)lumazine + 2 H2O + Phosphate  (cytosol)
   Genes: WP_023787240.1

59. Riboflavin synthase (RBFSb), EC 2.5.1.9
   2 6,7-Dimethyl-8-(1-D-ribityl)lumazine → 4-(1-D-Ribitylamino)-5-aminouracil + Riboflavin  (cytosol)
   Genes: WP_023787238.1 or WP_023787240.1

60. Riboflavin kinase (RBFK), EC 2.7.1.26
   ATP + Riboflavin → ADP + FMN + H+  (cytosol)
   Genes: WP_023788517.1

61. FMN adenylyltransferase (FMNAT), EC 2.7.7.2
   ATP + FMN + H+ → FAD + Diphosphate  (cytosol)
   Genes: WP_023788517.1

62. FMN reductase (FMNRx), EC 1.5.1.42
   FMN + H+ + NADH → Reduced FMN + NAD+  (cytosol)
   Genes: WP_023787096.1

63. 2,3-dihydroxybenzoylserine hydrolase (DHBSH)
   2,3-dihydroxybenzoylserine + H2O → 2,3-Dihydroxybenzoate + L-Serine  (cytosol)

64. 2,3-dihydroxybenzoate adenylate synthase (DHBS), EC 2.7.7.58
   2,3-Dihydroxybenzoate + ATP + H+ → (2,3-Dihydroxybenzoyl)adenylate + Diphosphate  (cytosol)

65. Enterochelin synthase (ENTCS_1)
   3 (2,3-Dihydroxybenzoyl)adenylate + 3 L-seryl-AMP → 6 AMP + Enterochelin + 6 H+  (cytosol)

66. (L-seryl)adenylate synthase (SERASr)
   ATP + H+ + L-Serine ⇌ Diphosphate + L-seryl-AMP  (cytosol)
   Genes: WP_041316265.1

67. 1,4-dihydroxy-2-napthoyl-CoA synthase (DHNCOAS)
   H+ + O-Succinylbenzoyl-CoA → 1,4-dihydroxy-2-napthoyl-CoA + H2O  (cytosol)

68. 1,4-dihydroxy-2-napthoyl-CoA thioesterase (DHNCOAT)
   1,4-dihydroxy-2-napthoyl-CoA + H2O → CoA + 1,4-Dihydroxy-2-naphthoate + H+  (cytosol)
   Genes: WP_041318007.1

69. 1,4-dihydroxy-2-naphthoate octaprenyltransferase (DHNAOT)
   1,4-Dihydroxy-2-naphthoate + All-trans-Octaprenyl diphosphate → 2-Demethylmenaquinone 8 + CO2 + H+ + Diphosphate  (cytosol)

70. S-adenosylmethione:2-demethylmenaquinone methyltransferase (AMMQT8_2)
   2-Demethylmenaquinone 8 + S-Adenosyl-L-methionine → S-Adenosyl-L-homocysteine + H+ + Menaquinone 8  (cytosol)
   Genes: WP_023786887.1 or WP_023787253.1

71. L-aspartate oxidase (ASPO4)
   L-Aspartate + Menaquinone 8 → H+ + Iminoaspartate + Menaquinol 8  (cytosol)
   Genes: WP_023786729.1

72. 1,4-dihydroxy-2-naphthoate octaprenyltransferase (DHNAOT4), EC 2.5.1.74
   1,4-Dihydroxy-2-naphthoate + H+ + All-trans-Octaprenyl diphosphate → 2-Demethylmenaquinol 8 + CO2 + Diphosphate  (cytosol)

73. S-adenosylmethione:2-demthylmenaquinole methyltransferase (menaquinone 8) (AMMQLT8), EC 2.1.1.163
   2-Demethylmenaquinol 8 + S-Adenosyl-L-methionine → S-Adenosyl-L-homocysteine + H+ + Menaquinol 8  (cytosol)
   Genes: WP_023786887.1

74. 1-Deoxy-D-xylulose kinase (DXYLK), EC 2.7.1
   ATP + 1-deoxy-D-xylulose → ADP + 1-deoxy-D-xylulose 5-phosphate + H+  (cytosol)

75. 1-deoxy-D-xylulose reductoisomerase (DXPRIi), EC 1.1.1.267
   1-deoxy-D-xylulose 5-phosphate + H+ + NADPH → 2-C-methyl-D-erythritol 4-phosphate + NADP+  (cytosol)
   Genes: WP_023788056.1

76. 2-C-methyl-D-erythritol 4-phosphate cytidylyltransferase (MEPCT), EC 2.7.7.60
   2-C-methyl-D-erythritol 4-phosphate + CTP + H+ → 4-(cytidine 5'-diphospho)-2-C-methyl-D-erythritol + Diphosphate  (cytosol)

77. 4-(cytidine 5'-diphospho)-2-C-methyl-D-erythritol kinase (CDPMEK), EC 2.7.1.148
   4-(cytidine 5'-diphospho)-2-C-methyl-D-erythritol + ATP → 2-phospho-4-(cytidine 5'-diphospho)-2-C-methyl-D-erythritol + ADP + H+  (cytosol)

78. 2-C-methyl-D-erythritol 2,4-cyclodiphosphate synthase (MECDPS), EC 4.6.1.12
   2-phospho-4-(cytidine 5'-diphospho)-2-C-methyl-D-erythritol → 2-C-methyl-D-erythritol 2,4-cyclodiphosphate + CMP  (cytosol)
   Genes: WP_023787548.1

79. 2C-methyl-D-erythritol 2,4 cyclodiphosphate dehydratase (MECDPDH2)
   2-C-methyl-D-erythritol 2,4-cyclodiphosphate + NADH → 1-hydroxy-2-methyl-2-(E)-butenyl 4-diphosphate + H2O + NAD+  (cytosol)
   Genes: WP_023786024.1

80. 1-hydroxy-2-methyl-2-(E)-butenyl 4-diphosphate reductase (dmpp) (DMPPS), EC 1.17.1.2
   H+ + 1-hydroxy-2-methyl-2-(E)-butenyl 4-diphosphate + NADH → Dimethylallyl diphosphate + H2O + NAD+  (cytosol)
   Genes: WP_023786509.1 or WP_023788737.1

81. Dimethylallyltranstransferase (DMATT), EC 2.5.1.1
   Dimethylallyl diphosphate + Isopentenyl diphosphate → Geranyl diphosphate + Diphosphate  (cytosol)
   Genes: WP_023786021.1 or WP_023786691.1

82. Geranyltranstransferase (GRTT), EC 2.5.1.10
   Geranyl diphosphate + Isopentenyl diphosphate → Farnesyl diphosphate + Diphosphate  (cytosol)
   Genes: WP_023786021.1 or WP_023786691.1

83. Octaprenyl pyrophosphate synthase (OCTDPS), EC 2.5.1.90
   Farnesyl diphosphate + 5 Isopentenyl diphosphate → All-trans-Octaprenyl diphosphate + 5 Diphosphate  (cytosol)
   Genes: WP_023786691.1

84. Hydroxybenzoate octaprenyltransferase (HBZOPT), EC 2.5.1.39
   4-Hydroxybenzoate + All-trans-Octaprenyl diphosphate → 3-Octaprenyl-4-hydroxybenzoate + Diphosphate  (cytosol)
   Genes: WP_081717767.1

85. Octaprenyl-hydroxybenzoate decarboxylase (OPHBDC), EC 4.1.1.98
   3-Octaprenyl-4-hydroxybenzoate + H+ → 2-Octaprenylphenol + CO2  (cytosol)
   Genes: WP_023786867.1 or WP_023786868.1 or (WP_023786867.1 and WP_023786868.1)

86. 2-Octaprenylphenol hydroxylase (OPHHX)
   2-Octaprenylphenol + 0.5 O2 → 2-Octaprenyl-6-hydroxyphenol  (cytosol)
   Genes: WP_023788484.1

87. Undecaprenyl diphosphate synthase (UDCPDPS), EC 2.5.1, 2.5.1.31, 2.5.1.
   Farnesyl diphosphate + 8 Isopentenyl diphosphate → 8 Diphosphate + Undecaprenyl diphosphate  (cytosol)
   Genes: WP_041318764.1

88. Isopentenyl-diphosphate D-isomerase (IPDDI), EC 5.3.3.2
   Isopentenyl diphosphate ⇌ Dimethylallyl diphosphate  (cytosol)
   Genes: WP_023787917.1

89. 1-hydroxy-2-methyl-2-(E)-butenyl 4-diphosphate reductase (ipdp) (IPDPS), EC 1.17.1.2
   H+ + 1-hydroxy-2-methyl-2-(E)-butenyl 4-diphosphate + NADH → H2O + Isopentenyl diphosphate + NAD+  (cytosol)
   Genes: WP_023786509.1 or WP_023788737.1

90. Thiazole phosphate synthesis (THZPSN)
   ATP + L-Cysteine + 1-deoxy-D-xylulose 5-phosphate + L-Tyrosine → 4-Methyl-5-(2-phosphoethyl)-thiazole + L-Alanine + AMP + CO2 + H+ + H2O + Diphosphate + 4-Hydroxy-benzyl alcohol  (cytosol)
   Genes: WP_023787241.1 or WP_023787512.1

91. Thiamine-phosphate diphosphorylase (TMPPP), EC 2.5.1.3
   2-Methyl-4-amino-5-hydroxymethylpyrimidine diphosphate + 4-Methyl-5-(2-phosphoethyl)-thiazole + H+ → Diphosphate + Thiamin monophosphate  (cytosol)
   Genes: WP_023787049.1 or WP_023787511.1

92. Thiamine-phosphate kinase (TMPK), EC 2.7.4.16
   ATP + Thiamin monophosphate → ADP + Thiamine diphosphate  (cytosol)
   Genes: WP_023787241.1

93. Erythrose 4-phosphate dehydrogenase (E4PD), EC 1.2.1.72
   D-Erythrose 4-phosphate + H2O + NAD+ ⇌ 4-Phospho-D-erythronate + 2 H+ + NADH  (cytosol)
   Genes: WP_023787056.1

94. Erythronate 4-phosphate (4per) dehydrogenase (PERD), EC 1.1.1.290
   4-Phospho-D-erythronate + NAD+ ⇌ H+ + NADH + 2-Oxo-3-hydroxy-4-phosphobutanoate  (cytosol)

95. FAD reductase (FADRx), EC 1.5.1.45
   FAD + H+ + NADH → FADH2 + NAD+  (cytosol)
   Genes: WP_023788741.1

96. GDP diphosphokinase (GDPDPK), EC 2.7.6.5
   ATP + GDP → AMP + H+ + Guanosine 3',5'-bis(diphosphate)  (cytosol)
   Genes: WP_023788406.1

97. Guanosine-3',5'-bis(diphosphate) 3'-diphosphatase (PPGPPDP), EC 3.1.7.2
   H2O + Guanosine 3',5'-bis(diphosphate) → GDP + Diphosphate  (cytosol)

98. GTP cyclohydrolase I (GTPCI), EC 3.5.4.16
   GTP + H2O → 2-Amino-4-hydroxy-6-(erythro-1,2,3-trihydroxypropyl)dihydropteridine triphosphate + Formate + H+  (cytosol)
   Genes: WP_023786548.1 or WP_023786625.1 or WP_023787530.1

99. Dihydroneopterin triphosphate pyrophosphatase (DNTPPA), EC 3.6.1.67
   2-Amino-4-hydroxy-6-(erythro-1,2,3-trihydroxypropyl)dihydropteridine triphosphate + H2O → Dihydroneopterin monophosphate + H+ + Diphosphate  (cytosol)
   Genes: WP_023785560.1 or WP_023785908.1 or WP_041318524.1 or WP_081717835.1

100. Dihydroneopterin monophosphate dephosphorylase (DNMPPA), EC 3.6.1.-
   Dihydroneopterin monophosphate + H2O → Dihydroneopterin + Phosphate  (cytosol)
   Genes: WP_023785908.1 or WP_041318524.1 or WP_081717835.1

101. Dihydroneopterin aldolase reversible (DHNPA2r), EC 4.1.2.25
   Dihydroneopterin ⇌ 6-hydroxymethyl dihydropterin + Glycolaldehyde  (cytosol)
   Genes: WP_023785893.1 or WP_041316555.1

102. 6-hydroxymethyl-dihydropterin pyrophosphokinase (HPPK2), EC 2.7.6.3
   6-hydroxymethyl dihydropterin + ATP → 6-hydroxymethyl-dihydropterin pyrophosphate + AMP + H+  (cytosol)
   Genes: WP_023787958.1

103. GTP cyclohydrolase II (25drapp) (GTPCII2), EC 3.5.4.25
   GTP + 3 H2O → 2,5-Diamino-6-(ribosylamino)-4-(3H)-pyrimidinone 5'-phosphate + Formate + 2 H+ + Diphosphate  (cytosol)
   Genes: WP_081717842.1 or WP_081717866.1

104. Diaminohydroxyphosphoribosylaminopryrimidine deaminase (25drapp) (DHPPDA2), EC 3.5.4.26
   2,5-Diamino-6-(ribosylamino)-4-(3H)-pyrimidinone 5'-phosphate + H+ + H2O → 5-Amino-6-(5'-phosphoribosylamino)uracil + Ammonium  (cytosol)

105. 5-amino-6-(5-phosphoribosylamino)uracil reductase (APRAUR), EC 1.1.1.193
   5-Amino-6-(5'-phosphoribosylamino)uracil + H+ + NADPH → 5-Amino-6-(5'-phosphoribitylamino)uracil + NADP+  (cytosol)

106. Pyrimidine phosphatase (PMDPHT), EC 3.1.3.-
   5-Amino-6-(5'-phosphoribitylamino)uracil + H2O → 4-(1-D-Ribitylamino)-5-aminouracil + Phosphate  (cytosol)

107. GTP diphosphokinase (GTPDPK), EC 2.7.6.5
   ATP + GTP → AMP + Guanosine 3'-diphosphate 5'-triphosphate + H+  (cytosol)
   Genes: WP_023788406.1

108. Guanosine 3'-diphosphate 5'-triphosphate 3'-diphosphatase (GDPTPDP), EC 3.1.7.2
   Guanosine 3'-diphosphate 5'-triphosphate + H2O → GTP + Diphosphate  (cytosol)

109. Hydroxymethylpyrimidine kinase (ATP) (HMPK1), EC 2.7.1.49
   4-Amino-5-hydroxymethyl-2-methylpyrimidine + ATP → 4-Amino-2-methyl-5-phosphomethylpyrimidine + ADP + H+  (cytosol)
   Genes: WP_023785785.1 or WP_023787049.1 or WP_023787573.1

110. Phosphomethylpyrimidine kinase (PMPK), EC 2.7.4.7
   4-Amino-2-methyl-5-phosphomethylpyrimidine + ATP → 2-Methyl-4-amino-5-hydroxymethylpyrimidine diphosphate + ADP  (cytosol)
   Genes: WP_023787049.1 or WP_023787573.1

111. Lipoyl(octanoyl) transferase (LIPOCT)
   H+ + Octanoyl-ACP (n-C8:0ACP) → Acyl carrier protein + Octanoate (protein bound)  (cytosol)
   Genes: WP_023787121.1

112. Lipoate synthase (LIPOS)
   [4Fe-4S] iron-sulfur cluster + 2 S-Adenosyl-L-methionine + H+ + NAD+ + Octanoate (protein bound) → [2Fe-2S] iron-sulfur cluster + 2 5'-Deoxyadenosine + 2 Fe2+ + Lipoate (protein bound) + 2 L-Methionine + NADH  (cytosol)
   Genes: WP_023787543.1

113. Biotin synthase (BTS5)
   [2Fe-2S] iron-sulfur cluster + S-Adenosyl-L-methionine + Dethiobiotin → [2Fe-1S] desulfurated iron-sulfur cluster + Biotin + 5'-Deoxyadenosine + H+ + L-Methionine  (cytosol)
   Genes: WP_023786487.1

114. SUF [2Fe-2S] regeneration (S2FE2SR)
   [2Fe-1S] desulfurated iron-sulfur cluster + ATP + H2O + SufBCD scaffold complex + SufSE with bound sulfur → ADP + 5 H+ + Phosphate + SufBCD with bound [2Fe-2S] cluster + SufSE sulfur acceptor complex  (cytosol)
   Genes: WP_023787857.1 and WP_023788354.1 and WP_023788355.1 and WP_023788357.1 and WP_081717757.1

115. SUF [2Fe-2S] Synthesis II (S2FE2SS2)
   ATP + FADH2 + 2 Fe2+ + H2O + SufBCD with bound [2Fe-2S] cluster + 2 SufSE with bound sulfur → ADP + FAD + 7 H+ + Phosphate + SufBCD with two bound [2Fe-2S] clusters + 2 SufSE sulfur acceptor complex  (cytosol)

116. SUF [4Fe-4S] Reduction (S4FE4SR)
   FADH2 + 2 H+ + SufBCD with two bound [2Fe-2S] clusters → FAD + SufBCD with bound [4Fe-4S] cluster  (cytosol)
   Genes: WP_023788354.1 and WP_023788355.1 and WP_081717757.1

117. SUF [4Fe-4S] Transfer (S4FE4ST)
   4 H+ + SufBCD with bound [4Fe-4S] cluster → [4Fe-4S] iron-sulfur cluster + SufBCD scaffold complex  (cytosol)
   Genes: WP_023788354.1 and WP_023788355.1 and WP_041318974.1 and WP_081717757.1

118. SUF Cysteine desulfuration (SCYSDS)
   L-Cysteine + SufSE sulfur acceptor complex → L-Alanine + SufSE with bound sulfur  (cytosol)
   Genes: WP_023787857.1 and WP_023788357.1

119. SUF [2Fe-2S] Transfer (S2FE2ST)
   4 H+ + SufBCD with bound [2Fe-2S] cluster → [2Fe-2S] iron-sulfur cluster + SufBCD scaffold complex  (cytosol)
   Genes: WP_023788354.1 and WP_023788355.1 and WP_041318974.1 and WP_081717757.1

120. 3-methyl-2-oxobutanoate hydroxymethyltransferase (MOHMT), EC 2.1.2.11
   3-Methyl-2-oxobutanoate + H2O + 5,10-Methylenetetrahydrofolate → 2-Dehydropantoate + 5,6,7,8-Tetrahydrofolate  (cytosol)
   Genes: WP_023785979.1

121. 2-dehydropantoate 2-reductase (DPR), EC 1.1.1.169
   2-Dehydropantoate + H+ + NADPH → NADP+ + (R)-Pantoate  (cytosol)
   Genes: WP_023787017.1

122. Pantothenate synthase (PANTS), EC 6.3.2.1
   Beta-Alanine + ATP + (R)-Pantoate → AMP + H+ + (R)-Pantothenate + Diphosphate  (cytosol)
   Genes: WP_041316631.1

123. Pantothenate kinase (PNTK), EC 2.7.1.33
   ATP + (R)-Pantothenate → D-4'-Phosphopantothenate + ADP + H+  (cytosol)
   Genes: WP_023785821.1

124. Phosphopantothenate-cysteine ligase (PPNCL2), EC 6.3.2.5
   D-4'-Phosphopantothenate + CTP + L-Cysteine → N-((R)-4-Phosphopantothenoyl)-L-cysteine + CMP + H+ + Diphosphate  (cytosol)
   Genes: WP_023786058.1

125. Phosphopantothenoylcysteine decarboxylase (PPCDC), EC 4.1.1.36
   N-((R)-4-Phosphopantothenoyl)-L-cysteine + H+ → CO2 + Pantetheine 4'-phosphate  (cytosol)
   Genes: WP_023786058.1

126. Pantetheine-phosphate adenylyltransferase (PTPATi), EC 2.7.7.3
   ATP + H+ + Pantetheine 4'-phosphate → Dephospho-CoA + Diphosphate  (cytosol)
   Genes: WP_023787361.1

127. Dephospho-CoA kinase (DPCOAK), EC 2.7.1.24
   ATP + Dephospho-CoA → ADP + CoA + H+  (cytosol)
   Genes: WP_023785803.1

128. NAD diphosphatase (NADDP), EC 3.6.1.9
   H2O + NAD+ → AMP + 2 H+ + NMN  (cytosol)
   Genes: WP_023788565.1

129. Nicotinamide-nucleotide adenylyltransferase (NMNAT), EC 2.7.7.18
   ATP + H+ + NMN → NAD+ + Diphosphate  (cytosol)
   Genes: WP_041319130.1

130. NAD kinase (NADK), EC 2.7.1.23
   ATP + NAD+ → ADP + H+ + NADP+  (cytosol)
   Genes: WP_023787875.1

131. NAD synthase (nh3) (NADS1), EC 6.3.1.5
   ATP + Deamino-NAD+ + Ammonium → AMP + H+ + NAD+ + Diphosphate  (cytosol)
   Genes: WP_023788146.1

132. Nmn hydrolysis (NMNR), EC 3.1.3.5
   H2O + NMN → Phosphate + N Ribosylnicotinamide C11H15N2O5  (extracellular space)
   Genes: WP_041318394.1

133. Nicotinamidase (NNAM), EC 3.5.1.19
   H2O + Nicotinamide → Nicotinate + Ammonium  (cytosol)
   Genes: WP_023787885.1 or WP_023788162.1

134. Pyridoxal kinase (PYDXK), EC 2.7.1.35
   ATP + Pyridoxal → ADP + H+ + Pyridoxal 5'-phosphate  (cytosol)
   Genes: WP_023785785.1

135. Pyridoxine kinase (PYDXNK), EC 2.7.1.35
   ATP + Pyridoxine → ADP + H+ + Pyridoxine 5'-phosphate  (cytosol)
   Genes: WP_023785785.1